A KEGG organism pathway
Organism: Alexandromys fortis (reed vole) (Eukaryotes > Animals > Mammals > Rodents)
The steps and any description are KEGG's general ones. This genome's genes are matched to them by orthology.

[Interactions and regulation (reference wiring, genes placed by orthology)]
Agt activates Agtr1/126501581 [AGTR1].
Agtr1/126501581 [AGTR1] activates Gna11/126510731 [GNAQ].
Gna11/126510731 [GNAQ] activates Plcb1 group (Plcb1, Plcb4, Plcb2, Plcb3).
Plcb1 group activates D-myo-Inositol 1,4,5-trisphosphate and Diacylglycerol.
Plcb1 group indirectly inhibits Kcnk3/Kcnk9.
D-myo-Inositol 1,4,5-trisphosphate activates Itpr1/Itpr2/Itpr3.
Diacylglycerol activates Prkca group (Prkca, Prkcb, Prkcg, Prkce).
Prkca group acts indirectly on Prkd2/Prkd1/Prkd3 (phosphorylation).
Prkd2/Prkd1/Prkd3 activates the complex of Atf1 + Creb1 group (Creb1, Atf2, Atf4, Creb3l4, Creb3l3, Creb3l1, Creb3l2, Creb3, Creb5, Atf6b) by phosphorylation.
Calcium cation activates Calm3 group (Calm3, Calm2, Calm1, Calml4, 126506775 [CALM], 126506795 [CALM]).
Calm3 group activates Camk1g group (Camk1g, Camk1, Camk1d, Camk2g, Camk2b, Camk2d, Camk2a, Camk4).
Camk1g group activates the complex of Atf1 + Creb1 group by phosphorylation.
Nr4a2 induces expression of Star.
Nr4a1 induces expression of Star.
Creb1 group induces expression of Star.
Pomc is linked to Mc2r (relation type not given).
Mc2r activates 126508019 [GNAS]/126508023 [GNAS].
126508019 [GNAS]/126508023 [GNAS] activates Adcy1 group (Adcy1, Adcy2, Adcy3, Adcy4, Adcy5, Adcy6, Adcy7, Adcy8, Adcy9).
Adcy1 group activates 3',5'-Cyclic AMP.
3',5'-Cyclic AMP activates Prkaca/Prkacb/126512697 [PKA].
Prkaca/Prkacb/126512697 [PKA] activates the complex of Atf1 + Creb1 group by phosphorylation.
Nppa activates Npr1.
Npr1 activates 3',5'-Cyclic GMP.
3',5'-Cyclic GMP activates Pde2a.

[Genes]
126490105: NADPH-dependent 3-keto-steroid reductase HSD3B3-like [K00070; EC 1.1.1.145, 5.3.3.1]
Hsd3b1 (126510847): 3 beta-hydroxysteroid dehydrogenase/Delta 5-->4-isomerase type 2-like isoform X1 [K00070; EC 1.1.1.145, 5.3.3.1]
Cyp11a1 (126507526): cholesterol side-chain cleavage enzyme, mitochondrial [K00498; EC 1.14.15.6]
Cyp21a2 (126495192): steroid 21-hydroxylase [K00513; EC 1.14.14.16]
Atp1a3 (126491478): sodium/potassium-transporting ATPase subunit alpha-3 isoform X1 [K01539; EC 7.2.2.13]
Atp1a2 (126502111): sodium/potassium-transporting ATPase subunit alpha-2 isoform X1 [K01539; EC 7.2.2.13]
126502112: sodium/potassium-transporting ATPase subunit alpha-4 [K01539; EC 7.2.2.13]
Atp1a1 (126510793): sodium/potassium-transporting ATPase subunit alpha-1 [K01539; EC 7.2.2.13]
Atp1b4 (126494672): sodium/potassium-transporting ATPase subunit beta [K01540]
Atp1b3 (126510664): sodium/potassium-transporting ATPase subunit beta [K01540]
Atp1b1 (126511249): sodium/potassium-transporting ATPase subunit beta [K01540]
Atp1b2 (126513932): sodium/potassium-transporting ATPase subunit beta [K01540]
Calm3 (126494792): calmodulin-3 [K02183]
Calm2 (126504141): calmodulin-2 [K02183]
126506775: calmodulin-like protein 3 [K02183]
126506795: calmodulin-4-like isoform X1 [K02183]
Calm1 (126507242): calmodulin-1 [K02183]
Calml4 (126507402): calmodulin-like protein 4 isoform X1 [K02183]
Prkca (126514970): protein kinase C alpha type [K02677; EC 2.7.11.13]
Agtr1 (126490666): type-1 angiotensin II receptor [K04166]
126501581: type-1 angiotensin II receptor A [K04166]
Mc2r (126511095): melanocortin 2 receptor [K04200]
Prkaca (126487741): cAMP-dependent protein kinase catalytic subunit alpha [K04345; EC 2.7.11.11]
Prkacb (126512376): cAMP-dependent protein kinase catalytic subunit beta isoform X1 [K04345; EC 2.7.11.11]
126512697: cAMP-dependent protein kinase catalytic subunit alpha-like [K04345; EC 2.7.11.11]
Atf4 (126515727): cyclic AMP-dependent transcription factor ATF-4 [K04374]
Atf2 (126487367): cyclic AMP-dependent transcription factor ATF-2 isoform X1 [K04450]
Nr4a1 (126488791): nuclear receptor subfamily 4 group A member 1 [K04465]
Camk2g (126491386): calcium/calmodulin-dependent protein kinase type II subunit gamma isoform X1 [K04515; EC 2.7.11.17]
Camk2b (126500968): calcium/calmodulin-dependent protein kinase type II subunit beta isoform X1 [K04515; EC 2.7.11.17]
Camk2d (126501684): calcium/calmodulin-dependent protein kinase type II subunit delta isoform X1 [K04515; EC 2.7.11.17]
Camk2a (126511114): calcium/calmodulin-dependent protein kinase type II subunit alpha isoform X1 [K04515; EC 2.7.11.17]
126508019: guanine nucleotide-binding protein G(s) subunit alpha [K04632]
126508023: guanine nucleotide-binding protein G(s) subunit alpha [K04632]
126510731: guanine nucleotide-binding protein G(q) subunit alpha [K04634]
Gna11 (126489320): guanine nucleotide-binding protein subunit alpha-11 [K04635]
Cacna1c (126505446): voltage-dependent calcium channel L type alpha-1C [K04850]
Cacna1d (126511130): voltage-dependent calcium channel L type alpha-1D [K04851]
Cacna1f (126512843): voltage-dependent calcium channel L type alpha-1F [K04853]
Cacna1g (126510401): voltage-dependent calcium channel T type alpha-1G [K04854]
Cacna1h (126497157): voltage-dependent calcium channel T type alpha-1H [K04855]
Cacna1i (126515773): voltage-dependent calcium channel T type alpha-1I [K04856]
Cacna1s (126505025): voltage-dependent calcium channel L type alpha-1S [K04857]
Kcnk3 (126492269): potassium channel subfamily K member 3 [K04914]
Kcnk9 (126503299): potassium channel subfamily K member 9 [K04919]
Itpr1 (126490074): inositol 1,4,5-triphosphate receptor type 1 [K04958]
Itpr2 (126515231): inositol 1,4,5-triphosphate receptor type 2 [K04959]
Itpr3 (126499493): inositol 1,4,5-triphosphate receptor type 3 [K04960]
Kcnj5 (126487347): potassium inwardly-rectifying channel subfamily J member 5 [K04999]
Pomc (126490723): pro-opiomelanocortin [K05228]
Atp2b3 (126490252): plasma membrane calcium-transporting ATPase 3 isoform X1 [K05850; EC 7.2.2.10]
Atp2b1 (126497427): plasma membrane calcium-transporting ATPase 1 isoform X1 [K05850; EC 7.2.2.10]
Atp2b4 (126505029): LOW QUALITY PROTEIN: plasma membrane calcium-transporting ATPase 4 [K05850; EC 7.2.2.10]
Atp2b2 (126505475): plasma membrane calcium-transporting ATPase 2 isoform X1 [K05850; EC 7.2.2.10]
Plcb1 (126494829): 1-phosphatidylinositol 4,5-bisphosphate phosphodiesterase beta-1 isoform X1 [K05858; EC 3.1.4.11]
Plcb4 (126496688): 1-phosphatidylinositol 4,5-bisphosphate phosphodiesterase beta-4 isoform X1 [K05858; EC 3.1.4.11]
Plcb2 (126496753): 1-phosphatidylinositol 4,5-bisphosphate phosphodiesterase beta-2 isoform X1 [K05858; EC 3.1.4.11]
Plcb3 (126498359): 1-phosphatidylinositol 4,5-bisphosphate phosphodiesterase beta-3 [K05858; EC 3.1.4.11]
Camk4 (126497098): calcium/calmodulin-dependent protein kinase type IV [K05869; EC 2.7.11.17]
Creb1 (126508777): cyclic AMP-responsive element-binding protein 1 isoform X1 [K05870]
Prkd2 (126494785): serine/threonine-protein kinase D2 [K06070; EC 2.7.11.13]
Prkd1 (126499606): serine/threonine-protein kinase D1 isoform X1 [K06070; EC 2.7.11.13]
Prkd3 (126514576): serine/threonine-protein kinase D3 isoform X1 [K06070; EC 2.7.11.13]
Lipe (126491469): hormone-sensitive lipase isoform X1 [K07188; EC 3.1.1.79]
Adcy1 (126500995): adenylate cyclase type 1 [K08041; EC 4.6.1.1]
Adcy2 (126503179): adenylate cyclase type 2 [K08042; EC 4.6.1.1]
Adcy3 (126490736): adenylate cyclase type 3 isoform X1 [K08043; EC 4.6.1.1]
Adcy4 (126490851): adenylate cyclase type 4 isoform X1 [K08044; EC 4.6.1.1]
Adcy5 (126512151): adenylate cyclase type 5 [K08045; EC 4.6.1.1]
Adcy6 (126493775): adenylate cyclase type 6 [K08046; EC 4.6.1.1]
Adcy7 (126487138): adenylate cyclase type 7 isoform X1 [K08047; EC 4.6.1.1]
Adcy8 (126503596): adenylate cyclase type 8 [K08048; EC 4.6.1.1]
Adcy9 (126492532): adenylate cyclase type 9 isoform X1 [K08049; EC 4.6.1.1]
Nr4a2 (126489399): nuclear receptor subfamily 4 group A member 2 isoform X1 [K08558]
Camk1g (126505405): calcium/calmodulin-dependent protein kinase type 1G [K08794; EC 2.7.11.17]
Camk1 (126505575): calcium/calmodulin-dependent protein kinase type 1 [K08794; EC 2.7.11.17]
Camk1d (126506783): calcium/calmodulin-dependent protein kinase type 1D isoform X1 [K08794; EC 2.7.11.17]
Creb5 (126509567): cyclic AMP-responsive element-binding protein 5 isoform X1 [K09047]
Creb3l4 (126486506): cyclic AMP-responsive element-binding protein 3-like protein 4 isoform X1 [K09048]
Creb3l3 (126489302): cyclic AMP-responsive element-binding protein 3-like protein 3 [K09048]
Creb3l1 (126489793): cyclic AMP-responsive element-binding protein 3-like protein 1 isoform X1 [K09048]
Creb3l2 (126505257): cyclic AMP-responsive element-binding protein 3-like protein 2 isoform X1 [K09048]
Creb3 (126509830): cyclic AMP-responsive element-binding protein 3 [K09048]
Atf6b (126495200): cyclic AMP-dependent transcription factor ATF-6 beta [K09049]
Atf1 (126488745): cyclic AMP-dependent transcription factor ATF-1 [K09053]
Agt (126504617): angiotensinogen [K09821]
Npr1 (126516165): atrial natriuretic peptide receptor 1 isoform X1 [K12323; EC 4.6.1.2]
Nppa (126508247): natriuretic peptides A [K12334]
Ldlr (126490519): low-density lipoprotein receptor [K12473]
Daglb (126489834): diacylglycerol lipase-beta [K13806; EC 3.1.1.116]
Dagla (126498453): diacylglycerol lipase-alpha [K13806; EC 3.1.1.116]
Scarb1 (126504190): scavenger receptor class B member 1 isoform X1 [K13885]
126504218: calcium release-activated calcium channel protein 1 [K16056]
Star (126504443): steroidogenic acute regulatory protein, mitochondrial [K16931]
Prkce (126504040): protein kinase C epsilon type [K18050; EC 2.7.11.13]
Pde2a (126488845): cGMP-dependent 3',5'-cyclic phosphodiesterase isoform X1 [K18283; EC 3.1.4.17]
Prkcb (126502354): protein kinase C beta type isoform X1 [K19662; EC 2.7.11.13]
Prkcg (126493096): protein kinase C gamma type [K19663; EC 2.7.11.13]

The pathway described above: Aldosterone synthesis and secretion - Alexandromys fortis (reed vole)
KEGG pathway mfot04925
Class: Organismal Systems > Endocrine system
